UDP-alpha-D-xylose biosynthesis in Emiliania huxleyi CCMP1516

Class: Nucleotide-sugar biosynthesis. Proteins placed by automatic annotation (unreviewed entries).

Sub-pathway: UDP-alpha-D-xylose from UDP-alpha-D-glucuronate
Step 1 of 1: UDP-glucuronate decarboxylase (EC 4.1.1.35). Genes: EMIHUDRAFT_437443 (A0A0D3ILQ1)
  UDP-alpha-D-glucuronate + H(+) = UDP-alpha-D-xylose + CO2 [RHEA:23916]
